A KEGG organism pathway
Organism: Leucoraja erinaceus (little skate) (Eukaryotes > Animals > other Vertebrates > Cartilaginous fishes)
The steps and any description are KEGG's general ones. This genome's genes are matched to them by orthology.

Genes
129693359: antigen peptide transporter 2-like isoform X1 [K05654; EC 7.4.2.14]
129694074: antigen peptide transporter 1-like [K05653; EC 7.4.2.14]
129694462: antigen peptide transporter 2-like [K05654; EC 7.4.2.14]
129694463: antigen peptide transporter 1-like [K05653; EC 7.4.2.14]
abcb6a (129695184): ATP-binding cassette sub-family B member 6 [K05661]
129695446: phospholipid-transporting ATPase ABCA1-like [K05641]
abcb8 (129695998): mitochondrial potassium channel ATP-binding subunit [K05655]
129696506: LOW QUALITY PROTEIN: ATP-binding cassette sub-family C member 9-like [K05033]
abcg2a (129696987): broad substrate specificity ATP-binding cassette transporter ABCG2 [K05681]
abcc10 (129697599): ATP-binding cassette sub-family C member 10 [K05674]
abcc4 (129698007): multidrug resistance-associated protein 4 isoform X1 [K05673]
129698590: bile salt export pump-like [K05664]
abcb10 (129699259): ATP-binding cassette sub-family B member 10, mitochondrial isoform X1 [K05657]
abcg5 (129699646): ATP-binding cassette sub-family G member 5 [K05683]
abcg8 (129699876): ATP-binding cassette sub-family G member 8 [K05684]
129700007: lysosomal cobalamin transporter ABCD4-like isoform X1 [K05678; EC 7.6.2.8]
129700009: lysosomal cobalamin transporter ABCD4-like isoform X1 [K05678; EC 7.6.2.8]
abcd3a (129700771): ATP-binding cassette sub-family D member 3a [K05677; EC 7.6.2.4]
abca4b (129701307): retinal-specific phospholipid-transporting ATPase ABCA4 [K05644]
129702175: ATP-binding cassette sub-family C member 5-like [K05668]
abcb7 (129702366): LOW QUALITY PROTEIN: iron-sulfur clusters transporter ABCB7, mitochondrial [K05662]
abcg1 (129703053): ATP-binding cassette sub-family G member 1 [K05679]
abcc5 (129703210): multidrug resistance-associated protein 5 isoform X1 [K05668]
abcc2 (129704141): LOW QUALITY PROTEIN: canalicular multispecific organic anion transporter 1 [K05666]
abcc12 (129705011): LOW QUALITY PROTEIN: ATP-binding cassette sub-family C member 12 [K05672]
abcc8 (129705734): ATP-binding cassette sub-family C member 8 isoform X1 [K05032]
129705912: ATP-dependent translocase ABCB1-like [K05660]
cftr (129706505): cystic fibrosis transmembrane conductance regulator [K05031; EC 5.6.1.6]
abca3b (129706869): phospholipid-transporting ATPase ABCA3 [K05643]
abcc1 (129707087): multidrug resistance-associated protein 1 [K05665; EC 7.6.2.3]
129707672: ATP-binding cassette sub-family C member 9-like [K05033]
129707999: ATP-binding cassette sub-family D member 2-like [K05676; EC 7.6.2.4]
abca5 (129708421): ATP-binding cassette sub-family A member 5 [K05648]
abcc3 (129708490): ATP-binding cassette sub-family C member 3 [K05667]
abcb4 (129709322): ATP-binding cassette, sub-family B (MDR/TAP), member 4 [K05658; EC 7.6.2.2]
129709333: ATP-dependent translocase ABCB1-like isoform X1 [K05658; EC 7.6.2.2]
129710522: ATP-binding cassette sub-family A member 13-like isoform X1 [K05647]
129711062: phospholipid-transporting ATPase ABCA1-like [K05641]
abca2 (129712124): ATP-binding cassette sub-family A member 2 [K05642]
abcg4a (129712343): ATP-binding cassette sub-family G member 4 isoform X1 [K05680]
129712976: broad substrate specificity ATP-binding cassette transporter ABCG2-like [K05681]

Compounds on the reference map, across all species
Orthophosphate; L-Glutamate; D-Glucose; Heme; Manganese; Glycine; Zinc cation; L-Alanine; L-Lysine; L-Aspartate; Glutathione; Sulfate; L-Arginine; L-Glutamine; L-Serine; Copper; L-Ornithine; L-Phenylalanine; Urea; Nitrite; Sucrose; sn-Glycerol 3-phosphate; D-Fructose; Oligopeptide; Dipeptide; Choline; Glycerol; Biotin; D-Ribose; L-Leucine; Putrescine; L-Histidine; myo-Inositol; N-Acetyl-D-glucosamine; L-Proline; L-Amino acid; D-Mannose; Cobalt ion; D-Xylose; L-Valine; Cellobiose; L-Threonine; Maltose; Adenosine; Lactose; Nitrate; Taurine; Riboflavin; L-Arabinose; HCO3-; Nickel; Inosine; Uridine; Spermidine; Thiosulfate; Deoxyguanosine; D-Galacturonate; Lipopolysaccharide; Thiamine; Xylitol; Guanosine; Mannitol; L-Isoleucine; 5-Aminolevulinate; Pectate; Cytidine; Carnitine; L-Cystine; Raffinose; Erythritol; Deoxyuridine; Deoxyadenosine; Betaine; D-Sorbitol; D-Methionine; Phospholipid; Deoxycytidine; Choline sulfate; Cyclomaltodextrin; alpha,alpha-Trehalose; Orthophosphoric monoester; Hydroxyproline; Inositol 1-phosphate; 4-Trimethylammoniobutanoate; 4-Amino-5-hydroxymethyl-2-methylpyrimidine; Sodium cation; Cyanate; D-Allose; Phthalate; Xylobiose; Bacitracin; Chitobiose; Nopaline; D-Rhamnose; Xanthosine; Lipoprotein; Maltotriose; Maltodextrin; Oleandomycin; Isomaltotriose; Digalacturonate; 2-Aminoethylphosphonate; Galactose oligosaccharide; Methyl beta-D-galactoside; (E)-4-(Trimethylammonio)but-2-enoate; Octopine; Ciprofloxacin; Melibiose; Deoxyinosine; Vitamin B12; Fe(III)hydroxamate; Fe(III)dicitrate; Fe-enterobactin; Molybdate; Norfloxacin; Capsular polysaccharide; Lipo-oligosaccharide; Teichoic acid; Hemine; Sparfloxacin; Moxifloxacin; Polymyxin B; Colistin sulfate; Fe2+; Fe3+; Alkanesulfonate; Coelichelin; AI-2; Mannopine; Nickel(2+); N-Formyl-4-amino-5-aminomethyl-2-methylpyrimidine; alpha-1,5-L-Arabinobiose; alpha-1,5-L-Arabinotriose; alpha-1,5-L-Arabinotetraose; Aldotetraouronic acid; Tungstate; D-Galactofuranose; S-Methyl-L-cysteine; Maltotetraose

This pathway is ABC transporters - Leucoraja erinaceus (little skate).
KEGG pathway leri02010
Class: Environmental Information Processing > Membrane transport

The ATP-binding cassette (ABC) transporters form one of the largest known protein families, and are widespread in bacteria, archaea, and eukaryotes. They couple ATP hydrolysis to active transport of a wide variety of substrates such as ions, sugars, lipids, sterols, peptides, proteins, and drugs. The structure of a prokaryotic ABC transporter usually consists of three components; typically two integral membrane proteins each having six transmembrane segments, two peripheral proteins that bind and hydrolyze ATP, and a periplasmic (or lipoprotein) substrate-binding protein. Many of the genes for the three components form operons as in fact observed in many bacterial and archaeal genomes. On the other hand, in a typical eukaryotic ABC transporter, the membrane spanning protein and the ATP-binding protein are fused, forming a multi-domain protein with the membrane-spanning domain (MSD) and the nucleotide-binding domain (NBD).
